Thiamine diphosphate biosynthesis in Sinorhizobium sojae CCBAU 05684

Class: Cofactor biosynthesis. Proteins placed by automatic annotation (unreviewed entries).

Sub-pathway: thiamine phosphate from 4-amino-2-methyl-5-diphosphomethylpyrimidine and 4-methyl-5-(2-phosphoethyl)-thiazole
Step 1 of 1: thiamine phosphate synthase (EC 2.5.1.3). Genes: SJ05684_b42650 (A0A249PHN1)
  4-methyl-5-(2-phosphooxyethyl)-thiazole + 4-amino-2-methyl-5-(diphosphooxymethyl)pyrimidine + H(+) = thiamine phosphate + diphosphate [RHEA:22328]
  2-[(2R,5Z)-2-carboxy-4-methylthiazol-5(2H)-ylidene]ethyl phosphate + 4-amino-2-methyl-5-(diphosphooxymethyl)pyrimidine + 2 H(+) = thiamine phosphate + CO2 + diphosphate [RHEA:47844]
  2-(2-carboxy-4-methylthiazol-5-yl)ethyl phosphate + 4-amino-2-methyl-5-(diphosphooxymethyl)pyrimidine + 2 H(+) = thiamine phosphate + CO2 + diphosphate [RHEA:47848]

Not placed at a step:
Member: phosphomethylpyrimidine synthase (EC 4.1.99.17). Genes: thiC (SJ05684_b42690, A0A249PH58)
  5-amino-1-(5-phospho-beta-D-ribosyl)imidazole + S-adenosyl-L-methionine = 4-amino-2-methyl-5-(phosphooxymethyl)pyrimidine + CO + 5'-deoxyadenosine + formate + L-methionine + 3 H(+) [RHEA:24840]
Member: thiazole synthase (EC 2.8.1.10). Genes: thiG (SJ05684_b42660, A0A249PH50)
  [ThiS sulfur-carrier protein]-C-terminal-Gly-aminoethanethioate + 2-iminoacetate + 1-deoxy-D-xylulose 5-phosphate = [ThiS sulfur-carrier protein]-C-terminal Gly-Gly + 2-[(2R,5Z)-2-carboxy-4-methylthiazol-5(2H)-ylidene]ethyl phosphate + 2 H2O + H(+) [RHEA:26297]
Other members. Genes: SJ05684_b42680 (A0A249PH23), SJ05684_b48220 (A0A249PJD0)
